Organism: Subsaximicrobium wynnwilliamsii. Proteins placed by automatic annotation (unreviewed entries).

Sub-pathway: N-formimidoyl-L-glutamate from L-histidine
Step 1 of 3: histidine ammonia-lyase (EC 4.3.1.3). Genes: hutH (ESY86_01465, A0A5C6ZPL4)
  L-histidine = trans-urocanate + NH4(+) [RHEA:21232]
Step 2 of 3: urocanate hydratase (EC 4.2.1.49). Genes: ESY86_01830 (A0A5C6ZKG4)
  4-imidazolone-5-propanoate = trans-urocanate + H2O [RHEA:13101]
Step 3 of 3: imidazolonepropionase (EC 3.5.2.7). Genes: hutI (ESY86_11960, A0A5C6ZFN7)
  4-imidazolone-5-propanoate + H2O = N-formimidoyl-L-glutamate [RHEA:23660]

Pathway: L-histidine degradation into L-glutamate (amino-acid degradation) in Subsaximicrobium wynnwilliamsii.
